Methylglyoxal degradation in Erwinia tracheiphila

Class: Secondary metabolite metabolism. Proteins placed by automatic annotation (unreviewed entries).

Sub-pathway: (R)-lactate from methylglyoxal
Step 1 of 2: lactoylglutathione lyase (EC 4.4.1.5). Genes: SY86_03585 (A0A0M2KFL4)
  (R)-S-lactoylglutathione = methylglyoxal + glutathione [RHEA:19069]
Step 2 of 2: hydroxyacylglutathione hydrolase (EC 3.1.2.6). Genes: gloB (SY86_22595, A0A0M2KK01)
  an S-(2-hydroxyacyl)glutathione + H2O = a 2-hydroxy carboxylate + glutathione + H(+) [RHEA:21864]
